Organism: Streptomyces swartbergensis. Proteins placed by automatic annotation (unreviewed entries).

Member: beta-ketoacyl-[acyl-carrier-protein] synthase III (EC 2.3.1.180). Genes: fabH (CA983_17645, A0A243S349), fabH (CA983_03505, A0A243SA54)
  malonyl-[ACP] + acetyl-CoA + H(+) = 3-oxobutanoyl-[ACP] + CO2 + CoA [RHEA:12080]
Member: 3-oxoacyl-[acyl-carrier-protein] reductase (EC 1.1.1.100). Genes: CA983_25925 (A0A243RYR0), CA983_10415 (A0A243S6S8)
  a (3R)-hydroxyacyl-[ACP] + NADP(+) = a 3-oxoacyl-[ACP] + NADPH + H(+) [RHEA:17397]
Member: beta-ketoacyl-[acyl-carrier-protein] synthase I (EC 2.3.1.41); beta-ketoacyl-[acyl-carrier-protein] synthase II (EC 2.3.1.179). Genes: CA983_17655 (A0A243S4U4)
  a fatty acyl-[ACP] + malonyl-[ACP] + H(+) = a 3-oxoacyl-[ACP] + holo-[ACP] + CO2 [RHEA:22836]
  (9Z)-hexadecenoyl-[ACP] + malonyl-[ACP] + H(+) = 3-oxo-(11Z)-octadecenoyl-[ACP] + holo-[ACP] + CO2 [RHEA:55040]
Other members. Genes: acpP (CA983_17650, A0A243S312)

Pathway: fatty acid biosynthesis (lipid metabolism) in Streptomyces swartbergensis.
